MapMan bin: Protein modification > phosphorylation > TKL protein kinase superfamily > protein kinase (RKF3)
Species: Beta vulgaris
Database: MapMan bin assignment (PLAZA 5.0)
Identifier: 18.4.1.23
Parent bin: Protein modification > phosphorylation > TKL protein kinase superfamily

Genes assigned to this bin (3):
- EL10Ac4g10092
- EL10Ac5g12979
- EL10Ac6g14060
